Subunit: PINX1
Organism: Homo sapiens

Predicted complexes listed under this subunit:
1. TERF1, PINX1 [hu.MAP]
2. FBXO31, TSLIG3A, PINX1 [hu.MAP2]
3. ZNHIT3, TAF1B, PINX1, EPB41L4B [hu.MAP3]